Polyprenyl Metabolism in Nocardiopsis potens DSM 45234
Subsystem of EMBL GEMs Nocardiopsis potens DSM 45234, a genome-scale metabolic model of Nocardiopsis potens DSM 45234. It holds 4 reactions and 1 gene.
The model file names no subsystems; reactions are grouped by the subsystem or pathway that their identifiers have in BiGG, VMH, KEGG or MetaCyc, so a group may be only a fragment of its pathway.

- Farnesyl diphosphate + 7 Isopentenyl diphosphate → 7 Diphosphate + (E,E,E,E,E,E,E,Z,Z) Decaprenyl diphosphate in the cytosol. DCPDPS, no gene assigned.
- Isopentenyl diphosphate + (E,E,E,E,E,E,E,Z,Z) Decaprenyl diphosphate → Diphosphate + Undecaprenyl diphosphate in the cytosol. UDPDPS2, encoded by WP_017594643.1.
- Farnesyl diphosphate + 7 Isopentenyl diphosphate → 7 Diphosphate + All trans Decaprenyl diphosphate in the cytosol. Decaprenyl synthase (EC 2.5.1.91), no gene assigned.
- Isopentenyl diphosphate + All trans Decaprenyl diphosphate → Diphosphate + Undecaprenyl diphosphate in the cytosol. Undecaprenyl-diphosphate synthase, encoded by WP_017594643.1.